Organism: Alicycliphilus denitrificans K601, genome GCF_000204645.1 (Betaproteobacteria); 7 of 9 orthologous groups of one pathway present.

- UbiA, 4-hydroxybenzoate polyprenyltransferase (COG0382; EC 2.5.1.39): ALIDE2_RS03610 (WP_013721434.1, 482 aa), ALIDE2_RS21680 (WP_013723142.1, 290 aa)
  an all-trans-polyprenyl diphosphate + 4-hydroxybenzoate = a 4-hydroxy-3-(all-trans-polyprenyl)benzoate + diphosphate
- UbiD, 3-polyprenyl-4-hydroxybenzoate decarboxylase catalytic subunit (COG0043; EC 4.1.1.98): ALIDE2_RS06545 (WP_013519939.1, 494 aa)
  a 4-hydroxy-3-(all-trans-polyprenyl)benzoate + H(+) = a 2-(all-trans-polyprenyl)phenol + CO2
- UbiX, 3-polyprenyl-4-hydroxybenzoate decarboxylase partner subunit (COG0163; EC 2.5.1.129): ALIDE2_RS06550 (WP_013519938.1, 194 aa)
  dimethylallyl phosphate + FMNH2 = prenylated FMNH2 + phosphate
- UbiH, 2-polyprenyl-6-methoxyphenol hydroxylase (COG0654; EC 1.14.13.240): ALIDE2_RS00405 (WP_013517013.1, 422 aa), ALIDE2_RS06870 (WP_013721664.1, 406 aa), ALIDE2_RS07905 (WP_049791321.1, 406 aa), ALIDE2_RS19085 (WP_013722923.1, 376 aa), ALIDE2_RS21210 (WP_013723093.1, 587 aa)
  a 2-(all-trans-polyprenyl)phenol + NADPH + O2 + H(+) = a 3-(all-trans-polyprenyl)benzene-1,2-diol + NADP(+) + H2O
- AarF, Probable protein kinase of UbiI (COG0661): ALIDE2_RS04585 (WP_013517843.1, 521 aa), ALIDE2_RS13525 (WP_013722287.1, 539 aa)
- UbiG, 2-polyprenyl-6-hydroxyphenol methylase (COG2227; EC 2.1.1.222): ALIDE2_RS03130 (WP_013721369.1, 334 aa), ALIDE2_RS09910 (WP_013518704.1, 237 aa), ALIDE2_RS18750 (WP_013517988.1, 176 aa)
  a 3-(all-trans-polyprenyl)benzene-1,2-diol + S-adenosyl-L-methionine = a 2-methoxy-6-(all-trans-polyprenyl)phenol + S-adenosyl-L-homocysteine + H(+)
- COQ7, Demethoxyubiquinone hydroxylase (COG2941; EC 1.14.99.60): ALIDE2_RS03795 (WP_013517699.1, 205 aa)
  a 5-methoxy-2-methyl-3-(all-trans-polyprenyl)benzene-1,4-diol + AH2 + O2 = a 3-demethylubiquinol + A + H2O
Not found in this genome: UbiC (COG3161), COQ4 (COG5031)

Pathway or system: Ubiquinone biosynthesis.
